Organism: Streptomyces scabiei 87.22. Proteins placed by automatic annotation (unreviewed entries).

Sub-pathway: cob(II)yrinate a,c-diamide from precorrin-2 (aerobic route)
Step 9 of 10: hydrogenobyrinic acid a,c-diamide synthase (glutamine-hydrolyzing) (EC 6.3.5.9). Genes: cobB (SCAB_70841, C9YZQ7)
  hydrogenobyrinate + 2 L-glutamine + 2 ATP + 2 H2O = hydrogenobyrinate a,c-diamide + 2 L-glutamate + 2 ADP + 2 phosphate + 2 H(+) [RHEA:12544]

Sub-pathway: cob(II)yrinate a,c-diamide from sirohydrochlorin (anaerobic route)
Step 6 of 10: cobalt-precorrin-5B (C(1))-methyltransferase (EC 2.1.1.195). Genes: cbiD (SCAB_9821, C9Z1Y9)
  Co-precorrin-5B + S-adenosyl-L-methionine = Co-precorrin-6A + S-adenosyl-L-homocysteine [RHEA:26285]

Sub-pathway: adenosylcobalamin from cob(II)yrinate a,c-diamide
Step 2 of 7: corrinoid adenosyltransferase (EC 2.5.1.17). Genes: SCAB_28681 (C9Z8E0)
  2 cob(II)alamin + reduced [electron-transfer flavoprotein] + 2 ATP = 2 adenosylcob(III)alamin + 2 triphosphate + oxidized [electron-transfer flavoprotein] + 3 H(+) [RHEA:28671]
  2 cob(II)yrinate a,c diamide + reduced [electron-transfer flavoprotein] + 2 ATP = 2 adenosylcob(III)yrinate a,c-diamide + 2 triphosphate + oxidized [electron-transfer flavoprotein] + 3 H(+) [RHEA:11528]
Step 5 of 7: adenosylcobinamide-phosphate guanylyltransferase (EC 2.7.7.62); adenosylcobinamide kinase (EC 2.7.1.156). Genes: cobU (SCAB_67141, C9YTS5)
  adenosylcob(III)inamide phosphate + GTP + H(+) = adenosylcob(III)inamide-GDP + diphosphate [RHEA:22712]
  adenosylcob(III)inamide + GTP = adenosylcob(III)inamide phosphate + GDP + H(+) [RHEA:15765]
  adenosylcob(III)inamide + ATP = adenosylcob(III)inamide phosphate + ADP + H(+) [RHEA:15769]
Step 7 of 7: adenosylcobinamide-GDP ribazoletransferase (EC 2.7.8.26). Genes: cobS (SCAB_67091, C9YTS0)
  alpha-ribazole 5'-phosphate + adenosylcob(III)inamide-GDP = adenosylcob(III)alamin 5'-phosphate + GMP + H(+) [RHEA:23560]
  alpha-ribazole + adenosylcob(III)inamide-GDP = adenosylcob(III)alamin + GMP + H(+) [RHEA:16049]

Not placed at a step:
Other members. Genes: cobQ (SCAB_70871, C9YZR0), cobD (SCAB_70881, C9YZR1), cbiN (SCAB_84391, C9Z000), cbiM (SCAB_84401, C9Z001), SCAB_9791 (C9Z1Y6), cobI (SCAB_9801, C9Z1Y7), SCAB_9811 (C9Z1Y8), cobM (SCAB_9861, C9Z1Z3), cobL (SCAB_9871, C9Z1Z4), SCAB_74441 (C9Z601)

Pathway: adenosylcobalamin biosynthesis (cofactor biosynthesis) in Streptomyces scabiei 87.22.
